Propanoate degradation in Aliidiomarina haloalkalitolerans

Class: Organic acid metabolism. Proteins placed by automatic annotation (unreviewed entries).

Member: aconitate hydratase (EC 4.2.1.3); 2-methylisocitrate dehydratase (EC 4.2.1.99). Genes: acnB (CWE06_08350, A0A432VSW1)
  citrate = D-threo-isocitrate [RHEA:10336]
  (2S,3R)-3-hydroxybutane-1,2,3-tricarboxylate = 2-methyl-cis-aconitate + H2O [RHEA:17941]
Member: methylisocitrate lyase (EC 4.1.3.30). Genes: prpB (CWE06_00330, A0A432VXD6)
  (2S,3R)-3-hydroxybutane-1,2,3-tricarboxylate = pyruvate + succinate [RHEA:16809]
